Gut microbiome atlas model msp_0724: Porphyrin and chlorophyll metabolism
Organism: unclassified Sutterellaceae (metagenomic species pangenome msp_0724)
13 reactions.
The model file names no subsystems; reactions are grouped by the subsystem or pathway that their identifiers have in BiGG, VMH, KEGG or MetaCyc, so a group may be only a fragment of its pathway.

- 2 5-Aminolevulinate → 2 H2O + H+ + Porphobilinogen in the cytosol. 5-Aminolevulinate hydro-lyase(adding 5-aminolevulinate and (EC 4.2.1.24), no gene assigned.
- H2O + 4 Porphobilinogen → 4 NH3 + Hydroxymethylbilane in the cytosol. Porphobilinogen ammonia-lyase (polymerizing) (EC 2.5.1.61, 4.3.1.8), no gene assigned.
- Hydroxymethylbilane ⇌ H2O + UroporphyrinogenIII in the cytosol. Hydroxymethylbilane hydro-lyase(cyclizing) (EC 4.2.1.75), no gene assigned.
- 2 S-Adenosyl-L-methionine + UroporphyrinogenIII ⇌ 2 S-Adenosyl-homocysteine + 2 H+ + Precorrin 2 in the cytosol. S-Adenosyl-L-methionine:uroporphyrin-III C-methyltransferase (EC 2.1.1.107), no gene assigned.
- 4 H+ + UroporphyrinogenIII ⇌ 4 CO2 + CoproporphyrinogenIII in the cytosol. Uroporphyrinogen-III carboxy-lyase (EC 4.1.1.37), no gene assigned.
- 2 S-Adenosyl-L-methionine + CoproporphyrinogenIII ⇌ 2 CO2 + 2 L-Methionine + ProtoporphyrinogenIX + 2 5'-Deoxyadenosine in the cytosol. coproporphyrinogen-III:S-adenosyl-L-methionine (EC 1.3.99.22), no gene assigned.
- Protoporphyrin + Fe2+ → Heme + 2 H+ in the cytosol. Protoporphyrin ferro-lyase (EC 4.99.1.1), no gene assigned.
- 5-Aminolevulinate ⇌ L-Glutamate1-semialdehyde in the cytosol. (S)-4-Amino-5-oxopentanoate 4,5-aminomutase (EC 5.4.3.8), no gene assigned.
- NADPH + H+ + L-Glutamyl-tRNA-Glu ⇌ NADP + L-Glutamate1-semialdehyde + tRNA-Glu in the cytosol. L-glutamate-semialdehyde: NADP+ (EC 1.2.1.70), no gene assigned.
- ATP + L-Glutamate + H+ + tRNA-Glu → PPi + AMP + L-Glutamyl-tRNA-Glu in the cytosol. L-Glutamate:tRNA(Glu) ligase (AMP-forming) (EC 6.1.1.17, 6.1.1.24), no gene assigned.
- 4 H+ + UroporphyrinogenI ⇌ 4 CO2 + CoproporphyrinogenI in the cytosol. Uroporphyrinogen I carboxy-lyase (EC 4.1.1.37), no gene assigned.
- ADP + Phosphate + H+ + Adenosyl cobinamide → ATP + 1-Aminopropan-2-ol + Adenosylcobyric acid in the cytosol. adenosylcobyric acid:(R)-1-aminopropan-2-ol ligase (ADP-forming) (EC 6.3.1.10), no gene assigned.
- ATP + (R)-1-Aminopropan-2-yl phosphate + Adenosylcobyric acid ⇌ ADP + Phosphate + 2 H+ + Adenosyl cobinamide phosphate in the cytosol. adenosylcobyric acid:(R)-1-aminopropan-2-yl phosphate ligase (EC 6.3.1.10), no gene assigned.